Carbohydrate-active enzymes of one genome, by CAZy family (locus or protein name [GenBank protein]).
Glycoside Hydrolases (GH) in 88 proteins; GlycosylTransferases (GT) in 57 proteins; Polysaccharide Lyases (PL) in 6 proteins; Carbohydrate Esterases (CE) in 5 proteins; Carbohydrate-Binding Modules (CBM) in 6 proteins

GH1
  EBF16_17080 [AYO78450.1]
  EBF16_17245 [AYO78477.1]
GH2
  EBF16_05210 [AYO76390.1]
  EBF16_17835 [AYO78590.1]
  EBF16_13690 [AYO77838.1]
GH3
  EBF16_05185 [AYO76385.1]
  EBF16_14885 [AYO78050.1]
  EBF16_05190 [AYO76386.1]
  EBF16_26975 [AYO80189.1]
  EBF16_25330 (BglX) [AYO79895.1]
GH5
  EBF16_28150 [AYO80394.1]
GH8
  EBF16_11805 [AYO77498.1]
GH10
  EBF16_12025 [AYO77540.1]
  EBF16_19355 [AYO78854.1]
GH13
  EBF16_17115 [AYO80647.1]
  EBF16_22530 [AYO79393.1]
  EBF16_20190 [AYO78996.1]
  EBF16_17110 [AYO78455.1]
GH15
  EBF16_08115 [AYO76909.1]
GH16
  EBF16_12040 [AYO80578.1]
GH18+CE4+GT2
  EBF16_17575 [AYO78540.1]
GH20
  EBF16_11855 [AYO77508.1]
GH23
  EBF16_05385 [AYO76424.1]
  EBF16_19060 [AYO78800.1]
  EBF16_00100 [AYO75456.1]
  EBF16_16090 [AYO78272.1]
  EBF16_03425 [AYO76098.1]
  EBF16_20060 [AYO78975.1]
  EBF16_08470 [AYO76968.1]
GH24
  EBF16_05370 [AYO76421.1]
GH25
  EBF16_12755 [AYO77668.1]
GH27
  EBF16_14025 [AYO77900.1]
GH28
  EBF16_21215 [AYO79181.1]
  EBF16_21195 [AYO79177.1]
GH29
  EBF16_11285 [AYO77409.1]
  EBF16_17070 [AYO78448.1]
GH31
  EBF16_17075 [AYO78449.1]
GH32
  EBF16_26305 [AYO80807.1]
  EBF16_26230 [AYO80057.1]
GH35
  EBF16_17005 [AYO78436.1]
  EBF16_21205 [AYO79179.1]
  EBF16_21325 [AYO79203.1]
GH36
  EBF16_06670 [AYO76656.1]
GH42
  EBF16_11255 [AYO77403.1]
  EBF16_11290 [AYO77410.1]
GH43
  EBF16_17630 [AYO78550.1]
  EBF16_21250 [AYO79188.1]
  EBF16_05045 [AYO76361.1]
  EBF16_17635 [AYO78551.1]
  EBF16_21335 [AYO79205.1]
  EBF16_20490 [AYO79052.1]
  EBF16_23710 [AYO79604.1]
GH43+CBM91
  EBF16_04305 [AYO76229.1]
  EBF16_13855 [AYO77867.1]
GH51
  EBF16_18990 [AYO78786.1]
  EBF16_17625 [AYO78549.1]
GH53
  EBF16_21330 [AYO79204.1]
GH55
  EBF16_16985 [AYO78432.1]
  EBF16_16995 [AYO78434.1]
GH67
  EBF16_05180 [AYO76384.1]
GH68
  EBF16_06660 [AYO80466.1]
GH74
  EBF16_10060 [AYO77207.1]
GH79
  EBF16_13935 [AYO77883.1]
GH92
  EBF16_27580 [AYO80293.1]
GH97
  EBF16_17105 [AYO78454.1]
GH102
  EBF16_25490 [AYO79924.1]
GH103
  EBF16_11025 [AYO77363.1]
GH105
  EBF16_21210 [AYO79180.1]
GH106
  EBF16_11295 [AYO77411.1]
  EBF16_17260 [AYO78480.1]
GH108
  EBF16_19405 [AYO80688.1]
GH115
  EBF16_21220 [AYO79182.1]
GH130
  EBF16_02555 [AYO75858.1]
GH136
  EBF16_17180 [AYO78464.1]
GH137
  EBF16_11250 [AYO77402.1]
GH140
  EBF16_11330 [AYO77418.1]
GH142
  EBF16_17645 [AYO78553.1]
GH146
  EBF16_11730 [AYO77485.1]
  EBF16_11260 [AYO77404.1]
GH148
  EBF16_11305 [AYO77413.1]
GH159
  EBF16_21235 [AYO79185.1]
GH176
  EBF16_20155 [AYO78990.1]
GH186
  EBF16_16070 [AYO78268.1]
GHnc
  EBF16_10780 [AYO80557.1]
  EBF16_03935 [AYO76155.1]
GT1
  EBF16_10220 (fragment) [AYO77233.1]
  EBF16_10225 (fragment) [AYO77234.1]
GT2
  EBF16_10180 [AYO77226.1]
  EBF16_06935 [AYO76703.1]
  EBF16_27905 [AYO80834.1]
  EBF16_12940 [AYO80595.1]
  EBF16_28120 [AYO80388.1]
  EBF16_12015 [AYO77538.1]
  EBF16_11820 [AYO77501.1]
  EBF16_18755 [AYO78753.1]
  EBF16_12035 [AYO77542.1]
  EBF16_10020 [AYO77200.1]
  EBF16_12010 [AYO77537.1]
  EBF16_16075 (MdoH) [AYO78269.1]
  EBF16_12020 [AYO77539.1]
GT4
  EBF16_25640 [AYO79950.1]
  EBF16_04875 [AYO76334.1]
  EBF16_08945 [AYO77050.1]
  EBF16_27495 [AYO80277.1]
  EBF16_24625 [AYO79774.1]
  EBF16_20160 [AYO78991.1]
  EBF16_18640 [AYO78732.1]
  EBF16_10025 [AYO77201.1]
  EBF16_26855 [AYO80170.1]
  EBF16_12960 [AYO77704.1]
  EBF16_21730 [AYO79267.1]
  EBF16_07685 [AYO76832.1]
  EBF16_25180 [AYO79870.1]
  EBF16_12655 [AYO77651.1]
  EBF16_18655 [AYO78735.1]
  EBF16_08210 [AYO76925.1]
  EBF16_10005 [AYO77197.1]
  EBF16_18765 [AYO78755.1]
  EBF16_25675 [AYO79957.1]
GT4+GT4+GT2
  EBF16_21710 [AYO79263.1]
GT5
  EBF16_06195 (GlgA) [AYO76577.1]
GT14
  EBF16_09720 [AYO77161.1]
GT20
  EBF16_08110 (OtsA) [AYO76908.1]
GT26
  EBF16_10055 [AYO80537.1]
  EBF16_10100 [AYO77215.1]
  EBF16_11995 [AYO77534.1]
GT28
  EBF16_14785 (MurG) [AYO78032.1]
GT35
  EBF16_06180 [AYO76574.1]
GT51
  EBF16_12100 [AYO77552.1]
  EBF16_06960 [AYO80471.1]
  EBF16_24735 [AYO79792.1]
  EBF16_22135 [AYO79330.1]
GT107
  EBF16_25645 [AYO79951.1]
GT119
  EBF16_12250 (RodA) [AYO77580.1]
  EBF16_14790 [AYO78033.1]
GT121
  EBF16_12005 [AYO77536.1]
  EBF16_24620 [AYO79773.1]
GTnc
  EBF16_10110 [AYO77217.1]
  EBF16_12925 [AYO77699.1]
  EBF16_14240 [AYO77934.1]
PL1
  EBF16_13880 [AYO77872.1]
PL11
  EBF16_13685 [AYO77837.1]
PL22
  EBF16_15120 [AYO78092.1]
  EBF16_25250 [AYO80787.1]
PL26
  EBF16_25245 [AYO79880.1]
PL42
  EBF16_10890 [AYO77339.1]
CE9
  EBF16_11875 (NagA) [AYO77512.1]
  EBF16_08920 (NagA) [AYO77045.1]
CE12
  EBF16_21190 [AYO79176.1]
  EBF16_21290 [AYO79196.1]
CBM48+GH13
  EBF16_06185 (GlgB) [AYO76575.1]
  EBF16_06200 (GlgX) [AYO76578.1]
CBM50+CBM50
  EBF16_04970 [AYO76350.1]
CBM67+GH78
  EBF16_11365 [AYO77424.1]

This is Sphingobium yanoikuyae SJTF8.